# OB12G13750 targets

Organism: Oryza brachyantha
Source: PlantRegMap
Method: promoter scan with the factor's binding motif, no further support

Genes with the motif in their promoter (211):
EPlOBRG00000000129, EPlOBRG00000000131, EPlOBRG00000000674, EPlOBRG00000000734, EPlOBRG00000000757, EPlOBRG00000000820, EPlOBRG00000000833, EPlOBRG00000000991, EPlOBRG00000001103, EPlOBRG00000001300, EPlOBRG00000001374, EPlOBRG00000001971, OB0062G10010, OB0074G10040, OB0162G10010, OB01G13440, OB01G14030, OB01G19350, OB01G19540, OB01G21050, OB01G25550, OB01G26260, OB01G26290, OB01G27030, OB01G27850,
OB01G30000, OB01G32230, OB01G33540, OB01G34440, OB01G35590, OB01G37830, OB01G39910, OB01G47580, OB01G48160, OB01G48790, OB01G51620, OB01G51940, OB01G53020, OB01G53840, OB01G54050, OB01G54570, OB0233G10020, OB02G10320, OB02G11910, OB02G13930, OB02G15050, OB02G22150, OB02G22790, OB02G26590, OB02G31060,
OB02G32500, OB02G35290, OB02G37610, OB02G42170, OB02G42390, OB02G44610, OB03G10600, OB03G13080, OB03G14970, OB03G17810, OB03G18210, OB03G19190, OB03G19300, OB03G20970, OB03G22200, OB03G22580, OB03G24180, OB03G30540, OB03G32050, OB03G32120, OB03G33790, OB03G35160, OB03G37820, OB03G39120, OB03G41420,
OB03G43710, OB03G44790, OB03G47850, OB04G10300, OB04G13820, OB04G15630, OB04G15970, OB04G26410, OB04G27560, OB04G34810, OB05G12740, OB05G14170, OB05G14400, OB05G17650, OB05G18870, OB05G18890, OB05G21360, OB05G21760, OB05G25910, OB06G10190, OB06G14570, OB06G17480, OB06G17490, OB06G18720, OB06G22320,
OB06G24530, OB06G24940, OB06G24980, OB06G25730, OB06G27120, OB06G27650, OB06G28350, OB06G28490, OB06G29160, OB06G30690, OB06G31770, OB06G32650, OB06G33340, OB06G36100, OB07G14170, OB07G15640, OB07G16950, OB07G17330, OB07G18150, OB07G19580, OB07G21180, OB07G21190, OB07G21200, OB07G22470, OB07G22490,
OB07G23120, OB07G25260, OB07G26340, OB07G27590, OB07G28160, OB07G28300, OB07G28310, OB07G28370, OB07G28400, OB07G28900, OB07G28910, OB07G30980, OB07G31350, OB08G11990, OB08G13900, OB08G14060, OB08G14900, OB08G14910, OB08G15710, OB08G15850, OB08G16560, OB08G17220, OB08G18250, OB08G18390, OB08G21050,
OB08G22610, OB08G22620, OB08G23930, OB08G26910, OB08G27510, OB08G29220, OB08G29930, OB09G11020, OB09G12550, OB09G13550, OB09G14000, OB09G14620, OB09G16310, OB09G17710, OB09G18530, OB09G19490, OB09G21340, OB09G23570, OB09G25400, OB09G25410, OB09G26210, OB10G11400, OB10G11970, OB10G11990, OB10G12340,
OB10G14510, OB10G14720, OB10G16480, OB10G16590, OB10G16690, OB10G17690, OB10G21580, OB10G23780, OB10G24020, OB10G24350, OB10G24730, OB10G26300, OB11G14860, OB11G15220, OB11G18280, OB11G18450, OB11G18820, OB11G21220, OB11G22340, OB11G23640, OB11G25570, OB12G10750, OB12G15070, OB12G15480, OB12G17370,
OB12G17470, OB12G19210, OB12G19220, OB12G20190, OB12G21930, OB12G22730, OB12G25230, OB12G25750, OB12G26530, OB12G26710, OB12G27050
